Organism: Kocuria rosea subsp. polaris. Proteins placed by automatic annotation (unreviewed entries).

Sub-pathway: CO(2) and NH(3) from urea (urease route)
Step 1 of 1: urease (EC 3.5.1.5). Genes: ureA (GY22_00385, A0A0A6VWB9), ureC (GY22_00395, A0A0A6VXB3), ureB (GY22_00390, A0A0A6YDB0)
  urea + 2 H2O + H(+) = hydrogencarbonate + 2 NH4(+) [RHEA:20557]

Pathway: urea degradation (nitrogen metabolism) in Kocuria rosea subsp. polaris.
